CYP4Z1: predicted functional interactions
Reactome functional interaction network. Organism: Homo sapiens.

CYP4Z1 has a predicted functional interaction (classifier score) with CYP4X1 (0.91).